Pathway: Fructose and mannose metabolism - Xenorhabdus poinarii
KEGG pathway xpo00051
Organism: Xenorhabdus poinarii (Prokaryotes > Bacteria > Enterobacteria > Xenorhabdus)
Projected from a reference pathway through KEGG orthologs, so not all of it need apply to this organism.
Class: Metabolism > Carbohydrate metabolism

[Reactions]
  D-Fructose 6-phosphate <=> D-Mannose 6-phosphate. D-Mannose 6-phosphate <=> D-Fructose 6-phosphate (R00772, EC 5.3.1.8). Catalysed by mannose-6-phosphate isomerase: manA (XPG1_1698).
  D-Fructose => D-Fructose 6-phosphate. ATP + D-Fructose <=> ADP + D-Fructose 6-phosphate (R00760, EC 2.7.1.4). Catalysed by fructokinase: mak (XPG1_2989).
  D-Fructose 6-phosphate => D-Fructose 1,6-bisphosphate. ATP + D-Fructose 6-phosphate <=> ADP + D-Fructose 1,6-bisphosphate (R00756, EC 2.7.1.11). Catalysed by 6-phosphofructokinase 1: pfkA (XPG1_3595).
  D-Fructose 1,6-bisphosphate => D-Fructose 6-phosphate. D-Fructose 1,6-bisphosphate + H2O <=> D-Fructose 6-phosphate + Orthophosphate (R00762, EC 3.1.3.11). Catalysed by fructose-1,6-bisphosphatase I: fbp (XPG1_3411).
  D-Fructose 1,6-bisphosphate <=> D-Glyceraldehyde 3-phosphate. D-Fructose 1,6-bisphosphate <=> Glycerone phosphate + D-Glyceraldehyde 3-phosphate (R01068, EC 4.1.2.13). Catalysed by fructose-bisphosphate aldolase, class II: fba (XPG1_0288); fructose-bisphosphate aldolase, class I: fbaB (XPG1_1439).
  D-Glyceraldehyde 3-phosphate <=> Glycerone phosphate (R01015, EC 5.3.1.1). Catalysed by triosephosphate isomerase (TIM): tpiA (XPG1_3592).
  D-Fructose 1-phosphate <=> Glycerone phosphate + D-Glyceraldehyde (R02568, EC 4.1.2.13). Catalysed by fructose-bisphosphate aldolase, class II: fba; fructose-bisphosphate aldolase, class I: fbaB.
  D-Fructose 1-phosphate => D-Fructose 1,6-bisphosphate. ATP + D-Fructose 1-phosphate <=> ADP + D-Fructose 1,6-bisphosphate (R13203, EC 2.7.1.56). Catalysed by 1-phosphofructokinase: fruK (XPG1_1291).
  D-Mannose => D-Mannose 6-phosphate. Protein N(pi)-phospho-L-histidine + D-Mannose <=> Protein histidine + D-Mannose 6-phosphate (R02630, EC 2.7.1.191). Catalysed by mannose PTS system EIIAB component: manX (XPG1_1508); mannose PTS system EIIC component: manY (XPG1_1507); mannose PTS system EIID component: manZ (XPG1_1506).
  D-Sorbitol <=> D-Fructose. D-Sorbitol + NAD+ <=> D-Fructose + NADH + H+ (R00875, EC 1.1.1.14). Catalysed by L-iditol 2-dehydrogenase: XPG1_3156.
  D-Mannitol 1-phosphate <=> Mannitol. D-Mannitol 1-phosphate + H2O <=> Mannitol + Orthophosphate (R02167, EC 3.1.3.22). Catalysed by mannitol-1-/sugar-/sorbitol-6-/2-deoxyglucose-6-phosphatase: XPG1_1349, yniC (XPG1_1528).
